Organism: Methanohalophilus mahii DSM 5219, genome GCF_000025865.1 (Euryarchaeota); 4 of 4 orthologous groups of one pathway present.

- ProB, Glutamate 5-kinase (COG0263; EC 2.7.2.11): MMAH_RS03070 (WP_048902244.1, 376 aa)
- ProA, Gamma-glutamyl phosphate reductase (COG0014; EC 1.2.1.41): MMAH_RS03075 (WP_013037079.1, 447 aa)
- ProC, Pyrroline-5-carboxylate reductase (COG0345; EC 1.5.1.2): MMAH_RS01475 (WP_048902226.1, 271 aa)
- OCDMu, Ornithine cyclodeaminase (COG2423; EC 4.3.1.12): MMAH_RS07845 (WP_013038013.1, 326 aa)

Pathway or system: Proline biosynthesis.
